# Multi-process regulation > calcium-dependent signalling > calcium sensor (CaM)

Organism: Lonicera japonica
Source: MapMan bin assignment (PLAZA 5.0)

Genes assigned to this bin (1):
- Lj9C415T8

Identifier: 27.7.1
Parent bin: Multi-process regulation > calcium-dependent signalling
